Target: D4A1F8
Organism: Rattus norvegicus (translated from human by orthology)
Identifier: D4A1F8

Regulation collected from pathway and interaction resources:
- Signalling regulators without a cited paper, each activates D4A1F8: Tgfbr2 [Wang]
- Binding partners, no direction known: Cnot1 [ELM, HINT, LMPID, Lit-BM-17; PMID 24736845, 33961781]; Pum2 [HPRD, Lit-BM-17; PMID 12690449]